Organism: Brassica rapa
Source: MapMan bin assignment (PLAZA 5.0)

Genes assigned to this bin (5):
BraA01t00887Z, BraA07t28910Z, BraA08t34501Z, BraA09t36564Z, BraA09t39271Z

MapMan bin: Phytohormone action > signalling peptides > NCRP (non-cysteine-rich-peptide) category > IDL-peptide activity > IDA/IDL-peptide receptor (HAESA)
Identifier: 11.10.1.5.2
Parent bin: Phytohormone action > signalling peptides > NCRP (non-cysteine-rich-peptide) category > IDL-peptide activity
